Gut microbiome atlas model msp_1371: Lipopolysaccharide biosynthesis
Organism: unclassified Muribaculaceae (metagenomic species pangenome msp_1371)
5 reactions.
The model file names no subsystems; reactions are grouped by the subsystem or pathway that their identifiers have in BiGG, VMH, KEGG or MetaCyc, so a group may be only a fragment of its pathway.

1. CTP:3-deoxy-D-manno-octulosonate cytidylyltransferase, EC 2.7.7.38
   CTP + KDO → PPi + CMP-KDO  (cytosol)

2. (R)-3-Hydroxytetradecanoly-[acyl-carrier-protein]:UDP-N-acetyl-, EC 2.3.1.129
   UDP-N-acetylglucosamine + HMA → UDP-3-O-(beta-hydroxymyristoyl)-N-acetylglucosamine + ACP  (cytosol)

3. UDP-3-O-acetylglucosamine deacetylase, EC 3.5.1.-
   H2O + UDP-3-O-(beta-hydroxymyristoyl)-N-acetylglucosamine → Acetate + UDP-3-O-(beta-hydroxymyristoyl)-D-glucosamine  (cytosol)

4. UDP-3-O-(3-hydroxymyristoyl)glucosamine acyltransferase, EC 2.3.1.-
   UDP-3-O-(beta-hydroxymyristoyl)-D-glucosamine + HMA → H+ + UDP-2,3-bis(3-hydroxytetradecanoyl)glucosamine + ACP  (cytosol)

5. UDP-2,3-bis(3-hydroxytetradecanoyl)glucosamine diphosphatase, EC 3.6.1.-
   H2O + UDP-2,3-bis(3-hydroxytetradecanoyl)glucosamine → UMP + Lipid X  (cytosol)